One subsystem of EMBL GEMs Erythrobacter flavus VG1, a genome-scale metabolic model of Erythrobacter flavus VG1: 11 reactions and 4 genes.
The model file names no subsystems; reactions are grouped by the subsystem or pathway that their identifiers have in BiGG, VMH, KEGG or MetaCyc, so a group may be only a fragment of its pathway.

- NAD+ + Coniferol -> H+ + NADH + Coniferyl aldehyde in the cytosol. Coniferyl alcohol dehydrogenase, no gene assigned.
- H2O + NAD+ + Coniferyl aldehyde -> 2 H+ + NADH + Ferulate in the cytosol. Coniferyl aldehyde dehydrogenase (EC 1.2.1.68), encoded by WP_094063021.1.
- ATP + CoA + Ferulate -> AMP + Diphosphate + Feruloyl-CoA in the cytosol. Feruloyl coenzyme A synthetase  AMP forming (EC 6.2.1.34), encoded by WP_094064031.1.
- H2O + Feruloyl-CoA -> Acetyl-CoA + Vanillin in the cytosol. Enoyl coa hydratasealdolase (EC 4.1.2.41), no gene assigned.
- H2O + NAD+ + Vanillin -> 2 H+ + NADH + Vanillate in the cytosol. VanillinNAD oxidoreductase (EC 1.2.1.67), no gene assigned.
- H+ + NADH + O2 + Vanillate -> Formaldehyde + H2O + NAD+ + 3,4-Dihydroxybenzoate in the cytosol. Vanillateoxygen oxidoreductase  demethylating (EC 1.14.13.82), no gene assigned.
- O2 + 3,4-Dihydroxybenzoate -> 2 H+ + Cis,cis-Butadiene-1,2,4-tricarboxylate in the cytosol. Protocatechuate 3 4 dioxygenase (EC 1.13.11.3), no gene assigned.
- H+ + Cis,cis-Butadiene-1,2,4-tricarboxylate -> 4-Carboxymuconolactone in the cytosol. MUCCY kt (EC 5.5.1.2), no gene assigned.
- H+ + 4-Carboxymuconolactone -> CO2 + 5-Oxo-4,5-dihydrofuran-2-acetate in the cytosol. 4CMLCL kt (EC 4.1.1.44), no gene assigned.
- H2O + 5-Oxo-4,5-dihydrofuran-2-acetate -> H+ + 3-Oxoadipate in the cytosol. 3-oxoadipate enol-lactone hydrolase (EC 3.1.1.24), encoded by WP_094063471.1 or WP_094063958.1.
- Succinyl-CoA + 3-Oxoadipate -> 3-Oxoadipyl-CoA + Succinate in the cytosol. 3-oxoadipate CoA-transferase (EC 2.8.3.6), no gene assigned.

Subsystem: Aromatic Compounds Degradation, B Ketoadipate pathway